Pbr018111.1 targets
Pyrus bretschneideri, PlantRegMap

Method: promoter scan with the factor's binding motif, no further support

Genes with the motif in their promoter (224):
Pbr016354.1 Pbr007818.5 Pbr018914.1 Pbr009988.1 Pbr003875.1 Pbr005440.1 Pbr008765.1 Pbr025722.1 Pbr042113.1 Pbr000356.1 Pbr021227.1 Pbr035919.1 Pbr026161.1 Pbr000005.1 Pbr016474.1 Pbr028861.1 Pbr041151.1 Pbr042317.1 Pbr011218.1 Pbr024590.1 Pbr027263.1 Pbr006208.1 Pbr009066.1 Pbr004255.1 Pbr020050.1
Pbr022486.1 Pbr030893.1 Pbr020209.1 Pbr006782.1 Pbr034327.1 Pbr033887.2 Pbr029140.1 Pbr029368.1 Pbr006333.1 Pbr029246.1 Pbr017928.1 Pbr005591.1 Pbr001936.1 Pbr041411.1 Pbr031047.1 Pbr037633.1 Pbr011911.1 Pbr014135.1 Pbr012954.1 Pbr006121.2 Pbr011708.1 Pbr012955.1 Pbr030266.1 Pbr000208.1 Pbr011347.1
Pbr042855.1 Pbr027774.1 Pbr001370.1 Pbr038192.1 Pbr014779.1 Pbr013844.1 Pbr041919.1 Pbr002496.1 Pbr008713.1 Pbr014378.1 Pbr031362.1 Pbr009230.1 Pbr006784.1 Pbr031052.1 Pbr030728.1 Pbr012458.1 Pbr010040.2 Pbr016402.1 Pbr021165.1 Pbr034684.1 Pbr003743.1 Pbr022254.1 Pbr031256.1 Pbr024158.1 Pbr042869.1
Pbr014760.1 Pbr000874.1 Pbr012837.1 Pbr042697.1 Pbr011378.1 Pbr012671.1 Pbr032259.1 Pbr003572.1 Pbr003784.1 Pbr012555.1 Pbr040741.1 Pbr020458.1 Pbr007280.1 Pbr031078.1 Pbr032008.1 Pbr037319.1 Pbr029151.1 Pbr004741.2 Pbr013487.1 Pbr028707.1 Pbr004948.1 Pbr034697.1 Pbr000017.1 Pbr023939.1 Pbr001743.1
Pbr032217.1 Pbr017810.1 Pbr042839.1 Pbr026362.1 Pbr010873.1 Pbr042663.1 Pbr015276.1 Pbr008200.1 Pbr035879.1 Pbr041928.1 Pbr009481.1 Pbr027691.1 Pbr014483.1 Pbr008047.1 Pbr002852.1 Pbr042820.1 Pbr010799.1 Pbr017208.1 Pbr016250.1 Pbr032528.1 Pbr027112.1 Pbr017583.1 Pbr032961.1 Pbr020270.1 Pbr011336.1
Pbr041921.1 Pbr006832.1 Pbr020951.1 Pbr008858.1 Pbr002163.1 Pbr000872.1 Pbr009524.1 Pbr012335.1 Pbr037640.1 Pbr016404.1 Pbr038548.1 Pbr024204.1 Pbr042827.1 Pbr027753.1 Pbr042710.1 Pbr033612.1 Pbr023065.1 Pbr012218.1 Pbr030259.1 Pbr002657.1 Pbr033215.1 Pbr011232.1 Pbr024201.1 Pbr014825.1 Pbr008351.1
Pbr001316.1 Pbr039576.1 Pbr023651.1 Pbr030933.1 Pbr010075.1 Pbr028735.1 Pbr008196.1 Pbr029441.1 Pbr041823.1 Pbr011075.1 Pbr002778.1 Pbr015103.1 Pbr000556.1 Pbr042776.1 Pbr008019.1 Pbr011840.1 Pbr032047.1 Pbr022865.1 Pbr029022.1 Pbr015226.1 Pbr001187.1 Pbr018890.1 Pbr009858.1 Pbr022527.2 Pbr011660.1
Pbr021993.1 Pbr025200.1 Pbr004467.1 Pbr033046.1 Pbr011563.1 Pbr022620.1 Pbr006834.1 Pbr007369.1 Pbr032123.1 Pbr037910.1 Pbr003399.1 Pbr023354.1 Pbr012557.1 Pbr018463.1 Pbr012599.1 Pbr009529.1 Pbr036311.1 Pbr012507.1 Pbr002650.1 Pbr009411.1 Pbr028976.1 Pbr041879.1 Pbr032585.3 Pbr007036.1 Pbr036391.1
Pbr010745.3 Pbr011213.1 Pbr007608.1 Pbr003388.1 Pbr023811.1 Pbr023210.1 Pbr017214.1 Pbr026646.1 Pbr007589.1 Pbr031107.2 Pbr007938.1 Pbr039704.1 Pbr010971.1 Pbr015528.1 Pbr042871.1 Pbr010342.1 Pbr025238.1 Pbr030882.2 Pbr020057.1 Pbr011095.1 Pbr035107.1 Pbr021045.1 Pbr002851.1 Pbr023379.1
